# Biotin metabolism - Brevundimonas goettingensis
KEGG pathway bgoe00780
Organism: Brevundimonas goettingensis (Prokaryotes > Bacteria > Alphaproteobacteria > Brevundimonas)
Derived from the reference map by orthology, which does not show that the pathway is active here.
Class: Metabolism > Metabolism of cofactors and vitamins

Biotin (vitamin H or vitamin B7) is the essential cofactor of biotin-dependent carboxylases, such as pyruvate carboxylase and acetyl-CoA carboxylase. Mammals cannot synthesize biotin, while in bacteria, fungi, and plants it is synthesized from pimelate thioester through different pathways. In E. coli and many organisms, pimelate thioester is derived from malonyl-ACP. The pathway starts with the methylation to malonyl-ACP methyl ester, followed by the fatty acid chain elongation cycle to form pimeloyl-ACP methyl ester, which is then demethylated to form pimeloyl-ACP. Pimeloyl-ACP is converted to biotin through the final four steps in the biotin bicyclic ring assembly, which are conserved among biotin-producing organisms. In B. subtilis, biotin is derived from pimeloyl-ACP formed by oxidative cleavage of long-chain acyl-ACPs. Some bacteria synthesize biotin from pimeloyl-CoA derived from pimelate. Biotin is covalently attached to biotin-dependent carboxylase by biotin protein ligase, also known as holocarboxylase synthase in mammals, to form an active holocarboxylase. After degradation of the biotinylated carboxylase into biocytin, it is further degraded by biotinidase to release free biotin, which is recycled in holocarboxylase synthesis. Biotin is catabolized by beta-oxidation of the valeric acid side chain or oxidation of sulfur in the heterocyclic ring.

Pimeloyl-ACP biosynthesis, BioC-BioH pathway, malonyl-ACP => pimeloyl-ACP (module M00572, partly present)
Step 1: Malonyl-[acyl-carrier protein] => Malonyl-[acp] methyl ester. Reaction R09543. No gene is listed for this step.
Step 2: Malonyl-[acp] methyl ester => 3-Ketoglutaryl-[acp] methyl ester. Malonyl-[acp] methyl ester + Malonyl-[acyl-carrier protein] <=> 3-Ketoglutaryl-[acp] methyl ester + CO2 + Acyl-carrier protein (R10115, EC 2.3.1.179, 2.3.1.41). Catalysed by 3-oxoacyl-[acyl-carrier-protein] synthase I: fabB (IFJ75_15415); 3-oxoacyl-[acyl-carrier-protein] synthase II: fabF (IFJ75_08880).
Step 3: 3-Ketoglutaryl-[acp] methyl ester => 3-Hydroxyglutaryl-[acp] methyl ester. 3-Ketoglutaryl-[acp] methyl ester + NADPH + H+ <=> 3-Hydroxyglutaryl-[acp] methyl ester + NADP+ (R10116, EC 1.1.1.100). Catalysed by 3-oxoacyl-[acyl-carrier protein] reductase: IFJ75_05470, fabG (IFJ75_08890), IFJ75_15635.
Step 4: 3-Hydroxyglutaryl-[acp] methyl ester => Enoylglutaryl-[acp] methyl ester. 3-Hydroxyglutaryl-[acp] methyl ester <=> Enoylglutaryl-[acp] methyl ester + H2O (R10117, EC 4.2.1.59). Catalysed by 3-hydroxyacyl-[acyl-carrier-protein] dehydratase: fabZ (IFJ75_06950).
Step 5: Enoylglutaryl-[acp] methyl ester => Glutaryl-[acp] methyl ester. Enoylglutaryl-[acp] methyl ester + NADPH + H+ <=> Glutaryl-[acp] methyl ester + NADP+ (R10118, EC 1.3.1.10). Catalysed by enoyl-[acyl-carrier protein] reductase I: IFJ75_15420.
Step 6: Glutaryl-[acp] methyl ester => 3-Ketopimeloyl-[acp] methyl ester. Glutaryl-[acp] methyl ester + Malonyl-[acyl-carrier protein] <=> 3-Ketopimeloyl-[acp] methyl ester + CO2 + Acyl-carrier protein (R10119, EC 2.3.1.179, 2.3.1.41). Catalysed by 3-oxoacyl-[acyl-carrier-protein] synthase I: fabB; 3-oxoacyl-[acyl-carrier-protein] synthase II: fabF.
Step 7: 3-Ketopimeloyl-[acp] methyl ester => 3-Hydroxypimeloyl-[acp] methyl ester. 3-Ketopimeloyl-[acp] methyl ester + NADPH + H+ <=> 3-Hydroxypimeloyl-[acp] methyl ester + NADP+ (R10120, EC 1.1.1.100). Catalysed by 3-oxoacyl-[acyl-carrier protein] reductase: IFJ75_05470, fabG, IFJ75_15635.
Step 8: 3-Hydroxypimeloyl-[acp] methyl ester => Enoylpimeloyl-[acp] methyl ester. 3-Hydroxypimeloyl-[acp] methyl ester <=> Enoylpimeloyl-[acp] methyl ester + H2O (R10121, EC 4.2.1.59). Catalysed by 3-hydroxyacyl-[acyl-carrier-protein] dehydratase: fabZ.
Step 9: Enoylpimeloyl-[acp] methyl ester => Pimeloyl-[acyl-carrier protein] methyl ester. Enoylpimeloyl-[acp] methyl ester + NADPH + H+ <=> Pimeloyl-[acyl-carrier protein] methyl ester + NADP+ (R10122, EC 1.3.1.10). Catalysed by enoyl-[acyl-carrier protein] reductase I: IFJ75_15420.
Step 10: Pimeloyl-[acyl-carrier protein] methyl ester => Pimeloyl-[acyl-carrier protein]. Reaction R09725. No gene is listed for this step.

Further reactions
Dethiobiotin => Biotin. Dethiobiotin + Sulfur donor + 2 S-Adenosyl-L-methionine + 2 e- + 2 H+ <=> Biotin + 2 L-Methionine + 2 5'-Deoxyadenosine (R01078, EC 2.8.1.6). Catalysed by biotin synthase: bioB (IFJ75_14620).
Biotin => Biotinyl-5'-AMP. ATP + Biotin <=> Diphosphate + Biotinyl-5'-AMP (R01074, EC 6.3.4.15). Catalysed by BirA family transcriptional regulator, biotin operon repressor / biotin---[acetyl-CoA-carboxylase] ligase: IFJ75_07560.
Biotinyl-5'-AMP => Holo-[carboxylase]. Biotinyl-5'-AMP + Apo-[carboxylase] <=> AMP + Holo-[carboxylase] (R05145, EC 6.3.4.15). Catalysed by BirA family transcriptional regulator, biotin operon repressor / biotin---[acetyl-CoA-carboxylase] ligase: IFJ75_07560.

Compounds on the reference map, across all species
L-Lysine; Urea; Biotin; 7,8-Diaminononanoate; Pimeloyl-CoA; 8-Amino-7-oxononanoate; Malonyl-[acyl-carrier protein]; Biotinyl-CoA; Dethiobiotin; Pimelate; Biocytin; Biotinyl-5'-AMP; Holo-[carboxylase]; Malonyl-[acp] methyl ester; Pimeloyl-[acyl-carrier protein]; Pimeloyl-[acyl-carrier protein] methyl ester; 3-Ketoglutaryl-[acp] methyl ester; 3-Hydroxyglutaryl-[acp] methyl ester; Enoylglutaryl-[acp] methyl ester; Glutaryl-[acp] methyl ester; 3-Ketopimeloyl-[acp] methyl ester; 3-Hydroxypimeloyl-[acp] methyl ester; Enoylpimeloyl-[acp] methyl ester; Bisnorbiotin; Tetranorbiotin; Biotin sulfoxide; Biotin sulfone; Long-chain acyl-[acyl-carrier protein]; 8-Amino-7-(carboxyamino)nonanoate

Related pathways
Fatty acid biosynthesis; Lysine degradation
